Mycolic acid biosynthesis - Intestinibacter bartlettii
KEGG pathway ibr00074
Organism: Intestinibacter bartlettii (Prokaryotes > Bacteria > Clostridia > Intestinibacter)
Derived from the reference map by orthology, which does not show that the pathway is active here.
Only part of this genome's gene assignments is listed here.
Class: Metabolism > Lipid metabolism

Mycolic acids are alpha-alkyl, beta-hydroxy long-chain fatty acids, which are essential components of the cell walls of mycobacteria and related bacteria such as Nocardia and Rhodococcus. The structures of mycolic acids are composed of a meromycolic chain and an alpha-branch. Functional groups and carbon chain lengths vary depending on the genus, species and strain levels of bacteria. Corynebacteria also synthesize mycolic acids, called corynomycolic acids, which are shorter and less modified than mycobacterial mycolic acids. In mycobacteria, the biosynthetic pathway starts with de novo synthesis and elongation of fatty acids by FAS I and FAS II, respectively. FAS II products undergo further elongation, desaturation and modification to produce meromycolic acids, while carboxylation of very-long-chain acyl-CoA further elongated by FAS I yields carboxyacyl-CoA (alpha-branch). Mycolic beta-ketoester formed by condensation of the activated meromycolic chain and the carboxylated acyl chain, upon reduction, leads to the mature mycolate, TMM (trehalose monomycolate). Mycolyltransferase (Ag85) then catalyzes the transfer of a mycolate from TMM to the cell wall arabinogalactan and to other TMMs to form mAGP and TDM (trehalose dimycolate), respectively.

Reactions:
  Malonyl-CoA + Acyl-carrier protein => Malonyl-[acyl-carrier protein]. Malonyl-CoA + Acyl-carrier protein <=> CoA + Malonyl-[acyl-carrier protein] (R01626, EC 2.3.1.39). Catalysed by [acyl-carrier-protein] S-malonyltransferase: fabD (NQ514_04770).
  Apo-[acyl-carrier protein] => Acyl-carrier protein. CoA + Apo-[acyl-carrier protein] <=> Adenosine 3',5'-bisphosphate + Acyl-carrier protein (R01625, EC 2.7.8.7). Catalysed by holo-[acyl-carrier protein] synthase: acpS (NQ514_00050).
